# Cell wall organisation > cellulose > cellulose synthase complex (CSC) > CSC components > cellulose synthase (CesA)

Organism: Glycine max
Source: MapMan bin assignment (MapMan store resource 533)

Genes assigned to this bin (26):
LOC100790276 LOC100779834 LOC100795809 LOC100799375 LOC100814262 LOC100806522 LOC100780354 LOC100784207 LOC100798193 LOC100819146 LOC100777278 glyma.10g223500 LOC100807219 LOC100798759 LOC100789617 glyma.05g160000 LOC100794515 LOC100781996 LOC100783162 LOC100793104 LOC100777270 LOC100810567 LOC100815436 LOC100801955 LOC100789821
glyma.06g316700

Identifier: 21.1.1.1.1
Parent bin: Cell wall organisation > cellulose > cellulose synthase complex (CSC) > CSC components
